Coenzyme A biosynthesis in Syntrophus aciditrophicus SB

Class: Cofactor biosynthesis. Proteins placed by automatic annotation (unreviewed entries).

Sub-pathway: CoA from (R)-pantothenate
Step 3 of 5: phosphopantothenoylcysteine decarboxylase (EC 4.1.1.36); phosphopantothenate--cysteine ligase (CTP) (EC 6.3.2.5). Genes: coaBC (SYN_02177, Q2LTM3)
  N-[(R)-4-phosphopantothenoyl]-L-cysteine + H(+) = (R)-4'-phosphopantetheine + CO2 [RHEA:16793]
  (R)-4'-phosphopantothenate + L-cysteine + CTP = N-[(R)-4-phosphopantothenoyl]-L-cysteine + CMP + diphosphate + H(+) [RHEA:19397]
